Urea degradation in Streptantibioticus cattleyicolor NRRL 8057 = DSM 46488

Class: Nitrogen metabolism. Proteins placed by automatic annotation (unreviewed entries).

Sub-pathway: CO(2) and NH(3) from urea (urease route)
Step 1 of 1: urease (EC 3.5.1.5). Genes: ureC (SCATT_03510, F8JPN0), ureB (SCATT_03520, F8JPN1), ureA (SCATT_03530, F8JPN2), SCATT_43450 (F8JSJ1), ureC (SCATT_43460, F8JSJ2)
  urea + 2 H2O + H(+) = hydrogencarbonate + 2 NH4(+) [RHEA:20557]
